Organism: Homo sapiens
Evidence: text mining, prediction, high-throughput screens or automatic expansion of pathway diagrams; not curated as such by hand

Text-mined or predicted regulation:
- Transcription factors without a cited paper, each regulates transcription of [this gene product]: STAT1 [PAZAR, DoRothEA confidence D]

Intercellular roles and location: cell surface, intracellular, plasma membrane, receptor, transmembrane, transmembrane predicted, transporter

Target: ATP4B
Identifier: P51164
Protein name: Potassium-transporting ATPase subunit beta